Pathway: Cationic antimicrobial peptide (CAMP) resistance - Parelusimicrobium proximum
KEGG pathway pprx01503
Organism: Parelusimicrobium proximum (Prokaryotes > Bacteria > Elusimicrobiota > Parelusimicrobium)
Genes are placed on KEGG's reference pathway by orthology. The organism may not use every step.
Only part of this genome's gene assignments is listed here.
Class: Human Diseases > Drug resistance: antimicrobial

[Genes]
  Dip518_001145: hydrophobic/amphiphilic exporter-1 [K18138]
